Organism: Parageobacillus galactosidasius. Proteins placed by automatic annotation (unreviewed entries).

Sub-pathway: S-adenosylmethioninamine from S-adenosyl-L-methionine
Step 1 of 1: adenosylmethionine decarboxylase (EC 4.1.1.50). Genes: speH (B9L23_15970, A0A226QJB2)
  S-adenosyl-L-methionine + H(+) = S-adenosyl 3-(methylsulfanyl)propylamine + CO2 [RHEA:15981]

Pathway: S-adenosylmethioninamine biosynthesis (amine and polyamine biosynthesis) in Parageobacillus galactosidasius.
